MapMan bin: Chromatin organisation > post-translational histone modification > histone lysine methylation > class-I histone methyltransferase activities > PRC2 histone methylation complex
Species: Malus domestica
Database: MapMan bin assignment (PLAZA 5.0)
Identifier: 12.3.3.2.1
Parent bin: Chromatin organisation > post-translational histone modification > histone lysine methylation > class-I histone methyltransferase activities
Child terms with annotated genes: Chromatin organisation > post-translational histone modification > histone lysine methylation > class-I histone methyltransferase activities > PRC2 histone methylation complex > VRN/FIS/EMF core subcomplexes (14); Chromatin organisation > post-translational histone modification > histone lysine methylation > class-I histone methyltransferase activities > PRC2 histone methylation complex > associated protein factors (22)

Chromatin organisation > post-translational histone modification > histone lysine methylation > class-I histone methyltransferase activities > PRC2 histone methylation complex > VRN/FIS/EMF core subcomplexes (14):
- MD00G1179500
- MD06G1050700
- MD15G1285900
- MD02G1174900
- MD02G1175000
- MD02G1228600
- MD11G1274400
- MD04G1057300
- MD03G1294100
- MD03G1211700
- MD07G1083900
- MD11G1227100
- MD11G1274700
- MD03G1252500

Chromatin organisation > post-translational histone modification > histone lysine methylation > class-I histone methyltransferase activities > PRC2 histone methylation complex > associated protein factors (22):
- MD13G1227500
- MD02G1056200
- MD13G1252500
- MD07G1305900
- MD17G1177200
- MD01G1233800
- MD16G1035400
- MD15G1189100
- MD09G1196400
- MD01G1228100
- MD14G1231400
- MD11G1280300
- MD08G1199400
- MD15G1298000
- MD15G1386900
- MD16G1256500
- MD03G1260000
- MD13G1033500
- MD10G1107300
- MD02G1186900
- MD07G1298800
- MD16G1232700
